(S)-3-hydroxy-3-methylglutaryl-CoA degradation in Viridothelium virens

Class: Metabolic intermediate metabolism. Proteins placed by automatic annotation (unreviewed entries).

Sub-pathway: acetoacetate from (S)-3-hydroxy-3-methylglutaryl-CoA
Step 1 of 1: hydroxymethylglutaryl-CoA lyase (EC 4.1.3.4). Genes: EV356DRAFT_443038 (A0A6A6HFF3)
  (3S)-3-hydroxy-3-methylglutaryl-CoA = acetoacetate + acetyl-CoA [RHEA:24404]
